Pedobacter_sp__Leaf194_SEED_model (roschlec/phdproject): Vitamin B6 metabolism
Organism: Pedobacter sp. Leaf194
12 reactions and 10 genes.
The model file names no subsystems; reactions are grouped by the subsystem or pathway that their identifiers have in BiGG, VMH, KEGG or MetaCyc, so a group may be only a fragment of its pathway.

1. D-erythrose 4-phosphate:NAD+ oxidoreductase, EC 1.2.1.72
   H2O + NAD + D-Erythrose4-phosphate -> NADH + 2 H+ + 4-Phosphoerythronate  (cytosol_0)
   Genes: fig|1736297.5.peg.2730 or fig|1736297.5.peg.2803

2. NAD-dependent threonine 4-phosphate dehydrogenase, EC 1.1.1.262
   NAD + 4-(Phosphonooxy)-threonine <-> NADH + H+ + 2-Amino-3-oxo-4-phosphonooxybutyrate  (cytosol_0)
   Genes: fig|1736297.5.peg.3378 or fig|1736297.5.peg.3378

3. rxn05116
   H+ + 2-Amino-3-oxo-4-phosphonooxybutyrate -> CO2 + 3-Amino-2-oxopropyl phosphate  (cytosol_0)
   Genes: fig|1736297.5.peg.3378

4. pyridoxine 5'-phosphate synthase, EC 2.6.99.2
   1-deoxy-D-xylulose5-phosphate + 3-Amino-2-oxopropyl phosphate -> 2 H2O + Phosphate + H+ + Pyridoxine phosphate  (cytosol_0)
   Genes: fig|1736297.5.peg.3190

5. ATP pyridoxine 5 phosphotransferase, EC 2.7.1.-, 2.7.1.35
   ATP + Pyridoxol <-> ADP + H+ + Pyridoxine phosphate  (cytosol_0)
   Genes: fig|1736297.5.peg.650

6. Pyridoxine 5-phosphate:oxygen oxidoreductase (deaminating), EC 1.4.3.5
   O2 + Pyridoxine phosphate -> Pyridoxal phosphate + H2O2  (cytosol_0)
   Genes: fig|1736297.5.peg.4263 or fig|1736297.5.peg.3859

7. ATP:pyridoxal 5'-phosphotransferase, EC 2.7.1.35
   ATP + Pyridoxal <-> ADP + Pyridoxal phosphate + H+  (cytosol_0)
   Genes: fig|1736297.5.peg.650

8. O-Phospho-4-hydroxy-L-threonine phospho-lyase (adding water), EC 4.2.3.1
   H2O + 4-(Phosphonooxy)-threonine -> Phosphate + 4-Hydroxy-L-threonine  (cytosol_0)
   Genes: fig|1736297.5.peg.649

9. ATP:pyridoxal 5'-phosphotransferase, EC 2.7.1.35
   ATP + PM <-> ADP + H+ + Pyridoxamine phosphate  (cytosol_0)
   Genes: fig|1736297.5.peg.650

10. Pyridoxamine-5'-phosphate:oxygen oxidoreductase (deaminating), EC 1.4.3.5
   H2O + O2 + Pyridoxamine phosphate -> NH3 + Pyridoxal phosphate + H2O2  (cytosol_0)
   Genes: fig|1736297.5.peg.3859 or fig|1736297.5.peg.4263

11. O-Phospho-4-hydroxy-L-threonine:2-oxoglutarate aminotransferase, EC 2.6.1.52
   2-Oxoglutarate + 4-(Phosphonooxy)-threonine <-> L-Glutamate + 2-Oxo-3-hydroxy-4-phosphobutanoate  (cytosol_0)
   Genes: fig|1736297.5.peg.3665 or fig|1736297.5.peg.2868

12. Pyridoxal 5 phosphate synthase
   L-Glutamine + D-Ribulose5-phosphate + Glyceraldehyde3-phosphate -> Phosphate + 3 H2O + L-Glutamate + Pyridoxal phosphate + H+  (cytosol_0)
   Genes: unknown gene

Genes: fig|1736297.5.peg.3190, fig|1736297.5.peg.2730, fig|1736297.5.peg.2803, fig|1736297.5.peg.3859, fig|1736297.5.peg.4263, fig|1736297.5.peg.3378, fig|1736297.5.peg.650, fig|1736297.5.peg.649, fig|1736297.5.peg.3665, fig|1736297.5.peg.2868